# Phytohormone action > auxin > perception and signal transduction > signal mediator (ARF7/ARF19)

Organism: Brassica oleracea
Source: MapMan bin assignment (PLAZA 5.0)

Genes assigned to this bin (4):
BolC8t49552H, BolC9t58406H, BolC5t30465H, BolC2t07069H

Identifier: 11.2.2.4
Parent bin: Phytohormone action > auxin > perception and signal transduction
